A KEGG organism pathway
Organism: Parascardovia denticolens (Prokaryotes > Bacteria > Actinomycetota > Parascardovia)
Genes are placed on KEGG's reference pathway by orthology. The organism may not use every step.

Reactions
- CDP-choline + (FucNAc4N)1 (GalNAc)2 (Glc)1 (Rib-ol)1 (P)1 (PP-Und)1 => (Cho)1 (FucNAc4N)1 (GalNAc)2 (Glc)1 (Rib-ol)1 (P)2 (PP-Und)1. CDP-choline + G13199 <=> CMP + G13200 (R12821, EC 2.7.8.-). Catalysed by lipopolysaccharide cholinephosphotransferase: PSDT_0217, PSDT_1455.
- UDP-N-acetyl-D-glucosamine + di-trans,poly-cis-Undecaprenyl phosphate => N-Acetyl-alpha-D-glucosaminyl-diphospho-ditrans,octacis-undecaprenol. UDP-N-acetyl-D-glucosamine + di-trans,poly-cis-Undecaprenyl phosphate <=> N-Acetyl-alpha-D-glucosaminyl-diphospho-ditrans,octacis-undecaprenol + UMP (R12859, EC 2.7.8.33). Catalysed by UDP-GlcNAc:undecaprenyl-phosphate/decaprenyl-phosphate GlcNAc-1-phosphate transferase: PSDT_1079.

The pathway described above: Teichoic acid biosynthesis - Parascardovia denticolens
KEGG pathway pdo00552
Class: Metabolism > Glycan biosynthesis and metabolism
